Organism: Allium sativum
Source: MapMan bin assignment (PLAZA 5.0)

Genes assigned to this bin (2):
- Asa0G05620
- Asa4G05176

MapMan bin: Vesicle trafficking > Golgi-ER retrograde trafficking > Coat protein I (COPI) coatomer machinery > coat protein complex > subunit beta2
Identifier: 22.2.1.1.2
Parent bin: Vesicle trafficking > Golgi-ER retrograde trafficking > Coat protein I (COPI) coatomer machinery > coat protein complex
